Bacterial secretion system - Mycobacterium liflandii
KEGG pathway mli03070
Organism: Mycobacterium liflandii (Prokaryotes > Bacteria > Actinomycetota > Mycobacterium)
Derived from the reference map by orthology, which does not show that the pathway is active here.
Class: Environmental Information Processing > Membrane transport

[Genes]
  secA1 (MULP_01470): preprotein translocase SecA1 1 subunit [K03070; EC 7.4.2.8]
  secA2 (MULP_02446): preprotein translocase ATPase SecA2 [K03070; EC 7.4.2.8]
  secD (MULP_03030): preprotein translocase subunit SecD [K03072]
  secE (MULP_01090): preprotein translocase subunit SecE [K03073]
  secF (MULP_03029): preprotein translocase subunit SecF [K03074]
  secG (MULP_02689): preprotein translocase subunit SecG [K03075]
  secY (MULP_01202): preprotein translocase subunit SecY [K03076]
  ffh (MULP_01949): signal recognition particle protein Ffh [K03106; EC 3.6.5.4]
  ftsY (MULP_01943): fused signal recognition particle receptor [K03110]
  tatA (MULP_02725): sec-independent protein translocase protein TatA [K03116]
  tatB (MULP_04387): sec-independent protein translocase protein TatB [K03117]
  tatC (MULP_02726): sec-independent protein translocase protein TatC [K03118]
  yajC (MULP_03031): preprotein translocase subunit YajC [K03210]
  yidC (MULP_05769): YidC/Oxa1 family membrane protein insertase [K03217]
